Pathway: Fatty acid biosynthesis - Pectobacterium quasiaquaticum
KEGG pathway pqu00061
Organism: Pectobacterium quasiaquaticum (Prokaryotes > Bacteria > Enterobacteria > Pectobacterium)
The steps and any description are KEGG's general ones. This genome's genes are matched to them by orthology.
Class: Metabolism > Lipid metabolism

## Fatty acid biosynthesis, elongation (module M00083, complete in this genome)
(1) Acetyl-[acyl-carrier protein] + Malonyl-[acyl-carrier protein] => Acetoacetyl-[acp]. Acetyl-[acyl-carrier protein] + Malonyl-[acyl-carrier protein] <=> Acetoacetyl-[acp] + CO2 + Acyl-carrier protein (R04355, EC 2.3.1.179, 2.3.1.41). Catalysed by 3-oxoacyl-[acyl-carrier-protein] synthase I: fabB (IG609_006385); 3-oxoacyl-[acyl-carrier-protein] synthase II: fabF (IG609_012195).
(2) Acetoacetyl-[acp] <=> (3R)-3-Hydroxybutanoyl-[acyl-carrier protein]. (3R)-3-Hydroxybutanoyl-[acyl-carrier protein] + NADP+ <=> Acetoacetyl-[acp] + NADPH + H+ (R04533, EC 1.1.1.100). Catalysed by 3-oxoacyl-[acyl-carrier protein] reductase: fabG (IG609_012205).
(3) (3R)-3-Hydroxybutanoyl-[acyl-carrier protein] <=> But-2-enoyl-[acyl-carrier protein]. (3R)-3-Hydroxybutanoyl-[acyl-carrier protein] <=> But-2-enoyl-[acyl-carrier protein] + H2O (R04428, EC 4.2.1.59). Catalysed by 3-hydroxyacyl-[acyl-carrier protein] dehydratase / trans-2-decenoyl-[acyl-carrier protein] isomerase: fabA (IG609_007690); 3-hydroxyacyl-[acyl-carrier-protein] dehydratase: fabZ (IG609_015300).
(4) But-2-enoyl-[acyl-carrier protein] <=> Butyryl-[acp]. Butyryl-[acp] + NAD+ <=> But-2-enoyl-[acyl-carrier protein] + NADH + H+ (R04429, EC 1.3.1.9). Catalysed by enoyl-[acyl-carrier protein] reductase I: fabI (IG609_011070). Alternatively: Butyryl-[acp] + NADP+ <=> But-2-enoyl-[acyl-carrier protein] + NADPH + H+ (R04430, EC 1.3.1.10). Catalysed by enoyl-[acyl-carrier protein] reductase I: fabI.
(5) Butyryl-[acp] + Malonyl-[acyl-carrier protein] => 3-Oxohexanoyl-[acp]. Butyryl-[acp] + Malonyl-[acyl-carrier protein] <=> 3-Oxohexanoyl-[acp] + CO2 + Acyl-carrier protein (R04952, EC 2.3.1.179, 2.3.1.41). Catalysed by 3-oxoacyl-[acyl-carrier-protein] synthase I: fabB; 3-oxoacyl-[acyl-carrier-protein] synthase II: fabF.
(6) 3-Oxohexanoyl-[acp] <=> (3R)-3-Hydroxyhexanoyl-[acyl-carrier protein]. (3R)-3-Hydroxyhexanoyl-[acyl-carrier protein] + NADP+ <=> 3-Oxohexanoyl-[acp] + NADPH + H+ (R04953, EC 1.1.1.100). Catalysed by 3-oxoacyl-[acyl-carrier protein] reductase: fabG.
(7) (3R)-3-Hydroxyhexanoyl-[acyl-carrier protein] <=> trans-Hex-2-enoyl-[acp]. (3R)-3-Hydroxyhexanoyl-[acyl-carrier protein] <=> trans-Hex-2-enoyl-[acp] + H2O (R04954, EC 4.2.1.59). Catalysed by 3-hydroxyacyl-[acyl-carrier protein] dehydratase / trans-2-decenoyl-[acyl-carrier protein] isomerase: fabA; 3-hydroxyacyl-[acyl-carrier-protein] dehydratase: fabZ.
(8) trans-Hex-2-enoyl-[acp] <=> Hexanoyl-[acp]. Hexanoyl-[acp] + NAD+ <=> trans-Hex-2-enoyl-[acp] + NADH + H+ (R04955, EC 1.3.1.9). Catalysed by enoyl-[acyl-carrier protein] reductase I: fabI. Alternatively: Hexanoyl-[acp] + NADP+ <=> trans-Hex-2-enoyl-[acp] + NADPH + H+ (R04956, EC 1.3.1.10). Catalysed by enoyl-[acyl-carrier protein] reductase I: fabI.
(9) Hexanoyl-[acp] + Malonyl-[acyl-carrier protein] => 3-Oxooctanoyl-[acp]. Hexanoyl-[acp] + Malonyl-[acyl-carrier protein] <=> 3-Oxooctanoyl-[acp] + CO2 + Acyl-carrier protein (R04957, EC 2.3.1.179, 2.3.1.41). Catalysed by 3-oxoacyl-[acyl-carrier-protein] synthase I: fabB; 3-oxoacyl-[acyl-carrier-protein] synthase II: fabF.
(10) 3-Oxooctanoyl-[acp] <=> (3R)-3-Hydroxyoctanoyl-[acyl-carrier protein]. (3R)-3-Hydroxyoctanoyl-[acyl-carrier protein] + NADP+ <=> 3-Oxooctanoyl-[acp] + NADPH + H+ (R04536, EC 1.1.1.100). Catalysed by 3-oxoacyl-[acyl-carrier protein] reductase: fabG.
(11) (3R)-3-Hydroxyoctanoyl-[acyl-carrier protein] <=> trans-Oct-2-enoyl-[acp]. (3R)-3-Hydroxyoctanoyl-[acyl-carrier protein] <=> trans-Oct-2-enoyl-[acp] + H2O (R04537, EC 4.2.1.59). Catalysed by 3-hydroxyacyl-[acyl-carrier protein] dehydratase / trans-2-decenoyl-[acyl-carrier protein] isomerase: fabA; 3-hydroxyacyl-[acyl-carrier-protein] dehydratase: fabZ.
(12) trans-Oct-2-enoyl-[acp] <=> Octanoyl-[acp]. Octanoyl-[acp] + NAD+ <=> trans-Oct-2-enoyl-[acp] + NADH + H+ (R04958, EC 1.3.1.9). Catalysed by enoyl-[acyl-carrier protein] reductase I: fabI. Alternatively: Octanoyl-[acp] + NADP+ <=> trans-Oct-2-enoyl-[acp] + NADPH + H+ (R04959, EC 1.3.1.10). Catalysed by enoyl-[acyl-carrier protein] reductase I: fabI.
(13) Octanoyl-[acp] + Malonyl-[acyl-carrier protein] => 3-Oxodecanoyl-[acp]. Octanoyl-[acp] + Malonyl-[acyl-carrier protein] <=> 3-Oxodecanoyl-[acp] + CO2 + Acyl-carrier protein (R04960, EC 2.3.1.179, 2.3.1.41). Catalysed by 3-oxoacyl-[acyl-carrier-protein] synthase I: fabB; 3-oxoacyl-[acyl-carrier-protein] synthase II: fabF.
(14) 3-Oxodecanoyl-[acp] <=> (3R)-3-Hydroxydecanoyl-[acyl-carrier protein]. (3R)-3-Hydroxydecanoyl-[acyl-carrier protein] + NADP+ <=> 3-Oxodecanoyl-[acp] + NADPH (R04534, EC 1.1.1.100). Catalysed by 3-oxoacyl-[acyl-carrier protein] reductase: fabG.
(15) (3R)-3-Hydroxydecanoyl-[acyl-carrier protein] <=> trans-Dec-2-enoyl-[acp]. (3R)-3-Hydroxydecanoyl-[acyl-carrier protein] <=> trans-Dec-2-enoyl-[acp] + H2O (R04535, EC 4.2.1.59). Catalysed by 3-hydroxyacyl-[acyl-carrier protein] dehydratase / trans-2-decenoyl-[acyl-carrier protein] isomerase: fabA; 3-hydroxyacyl-[acyl-carrier-protein] dehydratase: fabZ.
(16) trans-Dec-2-enoyl-[acp] <=> Decanoyl-[acp]. Decanoyl-[acp] + NAD+ <=> trans-Dec-2-enoyl-[acp] + NADH + H+ (R04961, EC 1.3.1.9). Catalysed by enoyl-[acyl-carrier protein] reductase I: fabI. Alternatively: Decanoyl-[acp] + NADP+ <=> trans-Dec-2-enoyl-[acp] + NADPH + H+ (R04962, EC 1.3.1.10). Catalysed by enoyl-[acyl-carrier protein] reductase I: fabI.
(17) Decanoyl-[acp] + Malonyl-[acyl-carrier protein] => 3-Oxododecanoyl-[acp]. Decanoyl-[acp] + Malonyl-[acyl-carrier protein] <=> 3-Oxododecanoyl-[acp] + CO2 + Acyl-carrier protein (R04963, EC 2.3.1.179, 2.3.1.41). Catalysed by 3-oxoacyl-[acyl-carrier-protein] synthase I: fabB; 3-oxoacyl-[acyl-carrier-protein] synthase II: fabF.
(18) 3-Oxododecanoyl-[acp] <=> (3R)-3-Hydroxydodecanoyl-[acyl-carrier protein]. (3R)-3-Hydroxydodecanoyl-[acyl-carrier protein] + NADP+ <=> 3-Oxododecanoyl-[acp] + NADPH + H+ (R04964, EC 1.1.1.100). Catalysed by 3-oxoacyl-[acyl-carrier protein] reductase: fabG.
(19) (3R)-3-Hydroxydodecanoyl-[acyl-carrier protein] <=> trans-Dodec-2-enoyl-[acp]. (3R)-3-Hydroxydodecanoyl-[acyl-carrier protein] <=> trans-Dodec-2-enoyl-[acp] + H2O (R04965, EC 4.2.1.59). Catalysed by 3-hydroxyacyl-[acyl-carrier protein] dehydratase / trans-2-decenoyl-[acyl-carrier protein] isomerase: fabA; 3-hydroxyacyl-[acyl-carrier-protein] dehydratase: fabZ.
(20) trans-Dodec-2-enoyl-[acp] <=> Dodecanoyl-[acyl-carrier protein]. Dodecanoyl-[acyl-carrier protein] + NAD+ <=> trans-Dodec-2-enoyl-[acp] + NADH + H+ (R04724, EC 1.3.1.9). Catalysed by enoyl-[acyl-carrier protein] reductase I: fabI. Alternatively: Dodecanoyl-[acyl-carrier protein] + NADP+ <=> trans-Dodec-2-enoyl-[acp] + NADPH + H+ (R04725, EC 1.3.1.10). Catalysed by enoyl-[acyl-carrier protein] reductase I: fabI.
(21) Dodecanoyl-[acyl-carrier protein] + Malonyl-[acyl-carrier protein] => 3-Oxotetradecanoyl-[acp]. Dodecanoyl-[acyl-carrier protein] + Malonyl-[acyl-carrier protein] <=> 3-Oxotetradecanoyl-[acp] + CO2 + Acyl-carrier protein (R04726, EC 2.3.1.179, 2.3.1.41). Catalysed by 3-oxoacyl-[acyl-carrier-protein] synthase I: fabB; 3-oxoacyl-[acyl-carrier-protein] synthase II: fabF.
(22) 3-Oxotetradecanoyl-[acp] <=> (3R)-3-Hydroxytetradecanoyl-[acyl-carrier protein]. (3R)-3-Hydroxytetradecanoyl-[acyl-carrier protein] + NADP+ <=> 3-Oxotetradecanoyl-[acp] + NADPH + H+ (R04566, EC 1.1.1.100). Catalysed by 3-oxoacyl-[acyl-carrier protein] reductase: fabG.
(23) (3R)-3-Hydroxytetradecanoyl-[acyl-carrier protein] <=> trans-Tetradec-2-enoyl-[acp]. (3R)-3-Hydroxytetradecanoyl-[acyl-carrier protein] <=> trans-Tetradec-2-enoyl-[acp] + H2O (R04568, EC 4.2.1.59). Catalysed by 3-hydroxyacyl-[acyl-carrier protein] dehydratase / trans-2-decenoyl-[acyl-carrier protein] isomerase: fabA; 3-hydroxyacyl-[acyl-carrier-protein] dehydratase: fabZ.
(24) trans-Tetradec-2-enoyl-[acp] <=> Tetradecanoyl-[acp]. Tetradecanoyl-[acp] + NAD+ <=> trans-Tetradec-2-enoyl-[acp] + NADH + H+ (R04966, EC 1.3.1.9). Catalysed by enoyl-[acyl-carrier protein] reductase I: fabI. Alternatively: Tetradecanoyl-[acp] + NADP+ <=> trans-Tetradec-2-enoyl-[acp] + NADPH + H+ (R04967, EC 1.3.1.10). Catalysed by enoyl-[acyl-carrier protein] reductase I: fabI.
(25) Tetradecanoyl-[acp] + Malonyl-[acyl-carrier protein] => 3-Oxohexadecanoyl-[acp]. Tetradecanoyl-[acp] + Malonyl-[acyl-carrier protein] <=> 3-Oxohexadecanoyl-[acp] + CO2 + Acyl-carrier protein (R04968, EC 2.3.1.179, 2.3.1.41). Catalysed by 3-oxoacyl-[acyl-carrier-protein] synthase I: fabB; 3-oxoacyl-[acyl-carrier-protein] synthase II: fabF.
(26) 3-Oxohexadecanoyl-[acp] <=> (3R)-3-Hydroxypalmitoyl-[acyl-carrier protein]. (3R)-3-Hydroxypalmitoyl-[acyl-carrier protein] + NADP+ <=> 3-Oxohexadecanoyl-[acp] + NADPH + H+ (R04543, EC 1.1.1.100). Catalysed by 3-oxoacyl-[acyl-carrier protein] reductase: fabG.
(27) (3R)-3-Hydroxypalmitoyl-[acyl-carrier protein] <=> trans-Hexadec-2-enoyl-[acp]. (3R)-3-Hydroxypalmitoyl-[acyl-carrier protein] <=> trans-Hexadec-2-enoyl-[acp] + H2O (R04544, EC 4.2.1.59). Catalysed by 3-hydroxyacyl-[acyl-carrier protein] dehydratase / trans-2-decenoyl-[acyl-carrier protein] isomerase: fabA; 3-hydroxyacyl-[acyl-carrier-protein] dehydratase: fabZ.
(28) trans-Hexadec-2-enoyl-[acp] <=> Hexadecanoyl-[acp]. Hexadecanoyl-[acp] + NAD+ <=> trans-Hexadec-2-enoyl-[acp] + NADH + H+ (R04969, EC 1.3.1.9). Catalysed by enoyl-[acyl-carrier protein] reductase I: fabI. Alternatively: Hexadecanoyl-[acp] + NADP+ <=> trans-Hexadec-2-enoyl-[acp] + NADPH + H+ (R04970, EC 1.3.1.10). Catalysed by enoyl-[acyl-carrier protein] reductase I: fabI.

## Fatty acid biosynthesis, initiation (module M00082, complete in this genome)
(1) Acetyl-CoA <=> Malonyl-CoA. ATP + Acetyl-CoA + HCO3- <=> ADP + Orthophosphate + Malonyl-CoA (R00742, EC 6.4.1.2). Catalysed by acetyl-CoA carboxylase, biotin carboxylase subunit: accC (IG609_001275); acetyl-CoA carboxylase carboxyl transferase subunit alpha: accA (IG609_015275); acetyl-CoA carboxylase carboxyl transferase subunit beta: accD (IG609_006415); acetyl-CoA carboxylase biotin carboxyl carrier protein: accB (IG609_001280).
(2) Malonyl-CoA => Malonyl-[acyl-carrier protein]. Malonyl-CoA + Acyl-carrier protein <=> CoA + Malonyl-[acyl-carrier protein] (R01626, EC 2.3.1.39). Catalysed by [acyl-carrier-protein] S-malonyltransferase: fabD (IG609_012210).
(3) From the substrate of step 1: Acetyl-CoA => Acetyl-[acyl-carrier protein]. Reaction R01624. No gene is listed for this step.
(4) Acetyl-[acyl-carrier protein] + Malonyl-[acyl-carrier protein] => Acetoacetyl-[acp]. Reaction R04355 (fabB, fabF), as in step 1 of module M00083.
Alternative to steps 3-4: Acetyl-CoA + Malonyl-[acyl-carrier protein] => Acetoacetyl-[acp]. Acetyl-CoA + Malonyl-[acyl-carrier protein] <=> Acetoacetyl-[acp] + CoA + CO2 (R10707, EC 2.3.1.180). Catalysed by 3-oxoacyl-[acyl-carrier-protein] synthase III: IG609_019645, IG609_012215.

## Further reactions
Hexadecanoic acid => Palmitoyl-CoA. ATP + Hexadecanoic acid + CoA <=> AMP + Palmitoyl-CoA + Diphosphate (R01280, EC 6.2.1.3). Catalysed by long-chain-fatty-acid---CoA ligase: fadD (IG609_009575), IG609_017015.
Acyl-[acyl-carrier protein] + Malonyl-[acyl-carrier protein] => 3-Oxoacyl-[acyl-carrier protein]. Acyl-[acyl-carrier protein] + Malonyl-[acyl-carrier protein] <=> 3-Oxoacyl-[acyl-carrier protein] + CO2 + Acyl-carrier protein (R02768, EC 2.3.1.179, 2.3.1.41). Catalysed by 3-oxoacyl-[acyl-carrier-protein] synthase I: fabB; 3-oxoacyl-[acyl-carrier-protein] synthase II: fabF.
3-Oxoacyl-[acyl-carrier protein] <=> (3R)-3-Hydroxyacyl-[acyl-carrier protein]. (3R)-3-Hydroxyacyl-[acyl-carrier protein] + NADP+ <=> 3-Oxoacyl-[acyl-carrier protein] + NADPH + H+ (R02767, EC 1.1.1.100). Catalysed by 3-oxoacyl-[acyl-carrier protein] reductase: fabG.
(3R)-3-Hydroxyacyl-[acyl-carrier protein] <=> trans-2,3-Dehydroacyl-[acyl-carrier protein]. (3R)-3-Hydroxyacyl-[acyl-carrier protein] <=> trans-2,3-Dehydroacyl-[acyl-carrier protein] + H2O (R10208, EC 4.2.1.59). Catalysed by 3-hydroxyacyl-[acyl-carrier protein] dehydratase / trans-2-decenoyl-[acyl-carrier protein] isomerase: fabA; 3-hydroxyacyl-[acyl-carrier-protein] dehydratase: fabZ.
trans-2,3-Dehydroacyl-[acyl-carrier protein] <=> Acyl-[acyl-carrier protein]. Acyl-[acyl-carrier protein] + NAD+ <=> trans-2,3-Dehydroacyl-[acyl-carrier protein] + NADH + H+ (R01403, EC 1.3.1.9). Catalysed by enoyl-[acyl-carrier protein] reductase I: fabI.
trans-2,3-Dehydroacyl-[acyl-carrier protein] <=> Acyl-[acyl-carrier protein]. Acyl-[acyl-carrier protein] + NADP+ <=> trans-2,3-Dehydroacyl-[acyl-carrier protein] + NADPH + H+ (R01404, EC 1.3.1.10). Catalysed by enoyl-[acyl-carrier protein] reductase I: fabI.
Hexadecanoyl-[acp] + Malonyl-[acyl-carrier protein] => 3-Oxostearoyl-[acp]. Hexadecanoyl-[acp] + Malonyl-[acyl-carrier protein] <=> 3-Oxostearoyl-[acp] + Acyl-carrier protein + CO2 (R07762, EC 2.3.1.179, 2.3.1.41). Catalysed by 3-oxoacyl-[acyl-carrier-protein] synthase I: fabB; 3-oxoacyl-[acyl-carrier-protein] synthase II: fabF.
3-Oxostearoyl-[acp] <=> (3R)-3-Hydroxyoctadecanoyl-[acyl-carrier protein]. 3-Oxostearoyl-[acp] + NADPH + H+ <=> (3R)-3-Hydroxyoctadecanoyl-[acyl-carrier protein] + NADP+ (R07763, EC 1.1.1.100). Catalysed by 3-oxoacyl-[acyl-carrier protein] reductase: fabG.
(3R)-3-Hydroxyoctadecanoyl-[acyl-carrier protein] <=> (2E)-Octadecenoyl-[acp]. (3R)-3-Hydroxyoctadecanoyl-[acyl-carrier protein] <=> (2E)-Octadecenoyl-[acp] + H2O (R07764, EC 2.3.1.-, 4.2.1.-). Catalysed by 3-hydroxyacyl-[acyl-carrier-protein] dehydratase: fabZ.
(2E)-Octadecenoyl-[acp] <=> Octadecanoyl-[acyl-carrier protein]. (2E)-Octadecenoyl-[acp] + NADH + H+ <=> Octadecanoyl-[acyl-carrier protein] + NAD+ (R07765, EC 1.3.1.9). Catalysed by enoyl-[acyl-carrier protein] reductase I: fabI.
trans-Dec-2-enoyl-[acp] <=> cis-Dec-3-enoyl-[acp] (R07639, EC 5.3.3.14). Catalysed by 3-hydroxyacyl-[acyl-carrier protein] dehydratase / trans-2-decenoyl-[acyl-carrier protein] isomerase: fabA.
Long-chain fatty acid => Long-chain acyl-CoA. ATP + Long-chain fatty acid + CoA <=> AMP + Diphosphate + Long-chain acyl-CoA (R00390, EC 6.2.1.3). Catalysed by long-chain-fatty-acid---CoA ligase: fadD, IG609_017015.

## Other genes on the map
acpP (IG609_012200): acyl carrier protein [K02078]

## Modules complete in this genome
beta-Oxidation, acyl-CoA synthesis (M00086)
Fatty acid biosynthesis, initiation (M00082)
Fatty acid biosynthesis, elongation (M00083)
